Lipid metabolism > fatty acid biosynthesis > endoplasmic reticulum-localized fatty acid elongase (FAE) system > fatty acid elongation complex > 3-ketoacyl-CoA reductase (KCR)
Selaginella moellendorffii, MapMan bin assignment (PLAZA 5.0)

Identifier: 5.1.6.1.1
Parent bin: Lipid metabolism > fatty acid biosynthesis > endoplasmic reticulum-localized fatty acid elongase (FAE) system > fatty acid elongation complex

Genes assigned to this bin (2):
- SMO358G0529
- SMO271G0173
